Galactose metabolism in unclassified Ruminococcaceae (metagenomic species pangenome msp_0400)
Subsystem of Gut microbiome atlas model msp_0400, a genome-scale metabolic model of unclassified Ruminococcaceae (metagenomic species pangenome msp_0400). It holds 17 reactions.
The model file names no subsystems; reactions are grouped by the subsystem or pathway that their identifiers have in BiGG, VMH, KEGG or MetaCyc, so a group may be only a fragment of its pathway.

1. UDPglucose 4-epimerase, EC 5.1.3.2
   UDP-glucose <=> UDP-galactose  (cytosol)

2. UDPglucose:alpha-D-galactose-1-phosphate uridylyltransferase, EC 2.7.7.12
   UDP-glucose + D-Galactose 1-phosphate <=> UDP-galactose + Glucose-1-phosphate  (cytosol)

3. Galactosylglycerol galactohydrolase, EC 3.2.1.22
   H2O + Galactosylglycerol => Glycerol + Galactose  (cytosol)

4. ATP:D-galactose 1-phosphotransferase, EC 2.7.1.6
   ATP + Galactose => ADP + D-Galactose 1-phosphate  (cytosol)

5. 1-alpha-D-Galactosyl-myo-inositol galactohydrolase, EC 3.2.1.22
   H2O + Galactinol => Galactose + L-Inositol  (cytosol)

6. Epimelibiose galactohydrolase, EC 3.2.1.22
   H2O + Epimelibiose => Galactose + D-Mannose  (cytosol)

7. Melibiitol galactohydrolase, EC 3.2.1.22
   H2O + Melibiitol => Galactose + Sorbitol  (cytosol)

8. ATP:D-tagatose-6-phosphate 1-phosphotransferase, EC 2.7.1.11, 2.7.1.144, 2.7.1.145, 2.7.1.56
   ATP + D-Tagatose 6-phosphate => ADP + D-Tagatose 1,6-biphosphate  (cytosol)

9. ITP:D-Tagatose 6-phosphate 1-phosphotransferase, EC 2.7.1.11
   ITP + D-Tagatose 6-phosphate <=> IDP + D-Tagatose 1,6-biphosphate  (cytosol)

10. CTP:D-Tagatose 6-phosphate 1-phosphotransferase, EC 2.7.1.11
   CTP + D-Tagatose 6-phosphate => CDP + D-Tagatose 1,6-biphosphate  (cytosol)

11. UTP:D-Tagatose 6-phosphate 1-phosphotransferase, EC 2.7.1.11
   UTP + D-Tagatose 6-phosphate => UDP + D-Tagatose 1,6-biphosphate  (cytosol)

12. a-galactosidase (stachyose), EC 3.2.1.22
   H2O + Stachyose => Galactose + Melitose  (cytosol)

13. Raffinose galactohydrolase, EC 3.2.1.22
   H2O + Melitose => Sucrose + Galactose  (cytosol)

14. alpha-D-Glucoside glucohydrolase, EC 3.2.1.20, 3.2.1.26, 3.2.1.48
   H2O + Sucrose => D-Glucose + D-Fructose  (cytosol)

15. rxn03838, EC 3.2.1.22
   H2O + Manninotriose => Galactose + Melibiose  (cytosol)

16. alpha-D-Glucoside glucohydrolase, EC 3.2.1.20, 3.2.1.22
   H2O + Melibiose => D-Glucose + Galactose  (cytosol)

17. Protein-N(pai)-phosphohistidine:sugar N(pai)-phosphotransferase, EC 2.7.1.69
   H+ + LACT + Protein N-pros-phosphohistidine => Lactose-6-phosphate + Protein histidine  (cytosol)